# Valine, leucine and isoleucine degradation - Halobaculum sp. CBA1158
KEGG pathway hacb00280
Organism: Halobaculum sp. CBA1158 (Prokaryotes > Archaea > Methanobacteriota > Halobaculum)
Projected from a reference pathway through KEGG orthologs, so not all of it need apply to this organism.
Class: Metabolism > Amino acid metabolism

Propanoyl-CoA metabolism, propanoyl-CoA => succinyl-CoA (module M00741, complete in this genome)
Step 1: Propanoyl-CoA => (S)-Methylmalonyl-CoA. ATP + Propanoyl-CoA + HCO3- <=> ADP + Orthophosphate + (S)-Methylmalonyl-CoA (R01859, EC 6.4.1.3). Catalysed by acetyl-CoA/propionyl-CoA/long-chain acyl-CoA carboxylase, biotin carboxylase, biotin carboxyl carrier protein: Hbl1158_08335; acetyl-CoA/propionyl-CoA carboxylase carboxyl transferase subunit: Hbl1158_08350; acetyl-CoA/propionyl-CoA carboxylase, PccX subunit: Hbl1158_08345.
Step 2: (S)-Methylmalonyl-CoA <=> (R)-Methylmalonyl-CoA. (R)-Methylmalonyl-CoA <=> (S)-Methylmalonyl-CoA (R02765, EC 5.1.99.1). Catalysed by methylmalonyl-CoA/ethylmalonyl-CoA epimerase: mce (Hbl1158_11410).
Step 3: (R)-Methylmalonyl-CoA <=> Succinyl-CoA (R00833, EC 5.4.99.2). Catalysed by methylmalonyl-CoA mutase, N-terminal domain: Hbl1158_02395, Hbl1158_11395; methylmalonyl-CoA mutase, C-terminal domain: Hbl1158_05215.

Further reactions
- L-Leucine <=> 4-Methyl-2-oxopentanoate. L-Leucine + 2-Oxoglutarate <=> 4-Methyl-2-oxopentanoate + L-Glutamate (R01090, EC 2.6.1.42). Catalysed by branched-chain amino acid aminotransferase: Hbl1158_05205.
- Enzyme N6-(dihydrolipoyl)lysine => Enzyme N6-(lipoyl)lysine. Enzyme N6-(dihydrolipoyl)lysine + NAD+ <=> Enzyme N6-(lipoyl)lysine + NADH + H+ (R07618, EC 1.8.1.4). Catalysed by dihydrolipoyl dehydrogenase: lpdA (Hbl1158_14550).
- 3-Methylbutanoyl-CoA => 3-Methylcrotonyl-CoA. 3-Methylbutanoyl-CoA + FAD <=> 3-Methylcrotonyl-CoA + FADH2 (R04095, EC 1.3.8.7). Catalysed by acyl-CoA dehydrogenase: Hbl1158_05380, Hbl1158_15605.
- (S)-2-Methylbutanoyl-CoA => 2-Methylbut-2-enoyl-CoA. (S)-2-Methylbutanoyl-CoA + Acceptor <=> 2-Methylbut-2-enoyl-CoA + Reduced acceptor (R03172, EC 1.3.8.7). Catalysed by acyl-CoA dehydrogenase: Hbl1158_05380, Hbl1158_15605.
- 2-Methylacetoacetyl-CoA => Propanoyl-CoA + Acetyl-CoA. Propanoyl-CoA + Acetyl-CoA <=> CoA + 2-Methylacetoacetyl-CoA (R00927, EC 2.3.1.16). Catalysed by acetyl-CoA acyltransferase: Hbl1158_14315.
- Acetyl-CoA <=> Acetoacetyl-CoA. 2 Acetyl-CoA <=> CoA + Acetoacetyl-CoA (R00238, EC 2.3.1.16, 2.3.1.9). Catalysed by acetyl-CoA C-acetyltransferase: Hbl1158_05355, Hbl1158_08590, Hbl1158_08940; acetyl-CoA acyltransferase: Hbl1158_14315.
- Acetyl-CoA + Acetoacetyl-CoA => (S)-3-Hydroxy-3-methylglutaryl-CoA. (S)-3-Hydroxy-3-methylglutaryl-CoA + CoA <=> Acetyl-CoA + H2O + Acetoacetyl-CoA (R01978, EC 2.3.3.10). Catalysed by hydroxymethylglutaryl-CoA synthase: Hbl1158_07305, Hbl1158_08935.
- 2-Methylpropanoyl-CoA => 2-Methylprop-2-enoyl-CoA. 2-Methylpropanoyl-CoA + Acceptor <=> 2-Methylprop-2-enoyl-CoA + Reduced acceptor (R02661, EC 1.3.8.7). Catalysed by acyl-CoA dehydrogenase: Hbl1158_05380, Hbl1158_15605.
- (S)-Methylmalonate semialdehyde => Methylmalonate. (S)-Methylmalonate semialdehyde + NAD+ + H2O <=> Methylmalonate + NADH + H+ (R03869, EC 1.2.1.3). Catalysed by aldehyde dehydrogenase (NAD+): Hbl1158_12165, Hbl1158_15170.
- L-Valine <=> 3-Methyl-2-oxobutanoic acid. L-Valine + 2-Oxoglutarate <=> 3-Methyl-2-oxobutanoic acid + L-Glutamate (R01214, EC 2.6.1.42). Catalysed by branched-chain amino acid aminotransferase: Hbl1158_05205.
- 2-Methyl-3-oxopropanoate => Propanoyl-CoA. 2-Methyl-3-oxopropanoate + CoA + NAD+ <=> Propanoyl-CoA + CO2 + NADH + H+ (R00922, EC 1.2.1.27). Catalysed by malonate-semialdehyde dehydrogenase (acetylating) / methylmalonate-semialdehyde dehydrogenase: Hbl1158_09500.
- L-Isoleucine <=> (S)-3-Methyl-2-oxopentanoic acid. L-Isoleucine + 2-Oxoglutarate <=> (S)-3-Methyl-2-oxopentanoic acid + L-Glutamate (R02199, EC 2.6.1.42). Catalysed by branched-chain amino acid aminotransferase: Hbl1158_05205.

Modules complete in this genome
- Propanoyl-CoA metabolism, propanoyl-CoA => succinyl-CoA (M00741)
